Organism: Allium sativum
Source: MapMan bin assignment (PLAZA 5.0)

Genes assigned to this bin (4):
Asa8G01591, Asa5G04503, Asa5G04970, Asa8G01589

MapMan bin: Protein homeostasis > ubiquitin-proteasome system > 26S proteasome > 19S regulatory particle > non-ATPase components > regulatory component RPN3
Identifier: 19.2.5.2.2.3
Parent bin: Protein homeostasis > ubiquitin-proteasome system > 26S proteasome > 19S regulatory particle > non-ATPase components
